A KEGG organism pathway
Organism: Rhodoblastus sp. SSC7 (Prokaryotes > Bacteria > Alphaproteobacteria > Rhodoblastus)
Derived from the reference map by orthology, which does not show that the pathway is active here.
Only part of this genome's gene assignments is listed here.

[Reaction sequence 1 (genes listed for only part of it)]
Step 1: L-Glutamate => 4-Aminobutanoate. Reaction R00261.
Step 2: 4-Aminobutanoate <=> Succinate semialdehyde. 4-Aminobutanoate + 2-Oxoglutarate <=> Succinate semialdehyde + L-Glutamate (R01648, EC 2.6.1.19). Catalysed by 4-aminobutyrate aminotransferase: gabT (HZY79_05855). Alternatively: 4-Aminobutanoate + Pyruvate <=> Succinate semialdehyde + L-Alanine (R10178, EC 2.6.1.96). Catalysed by 4-aminobutyrate---pyruvate transaminase: HZY79_15435.
Step 3: Succinate semialdehyde => Succinate. Succinate semialdehyde + NAD+ + H2O <=> Succinate + NADH + H+ (R00713, EC 1.2.1.16). Catalysed by succinate-semialdehyde dehydrogenase / glutarate-semialdehyde dehydrogenase: HZY79_03700. Alternatively: Succinate semialdehyde + NADP+ + H2O <=> Succinate + NADPH + H+ (R00714, EC 1.2.1.16, 1.2.1.79). Catalysed by succinate-semialdehyde dehydrogenase / glutarate-semialdehyde dehydrogenase: HZY79_03700.

[Further reactions]
* Acetyl-CoA <=> Acetoacetyl-CoA. 2 Acetyl-CoA <=> CoA + Acetoacetyl-CoA (R00238, EC 2.3.1.9). Catalysed by acetyl-CoA C-acetyltransferase: HZY79_02790, HZY79_06115, HZY79_06250.
* Acetoacetate <=> (R)-3-Hydroxybutanoate. (R)-3-Hydroxybutanoate + NAD+ <=> Acetoacetate + NADH + H+ (R01361, EC 1.1.1.30). Catalysed by 3-hydroxybutyrate dehydrogenase: HZY79_04355.
* Acetoacetate <=> Acetoacetyl-CoA. Succinyl-CoA + Acetoacetate <=> Succinate + Acetoacetyl-CoA (R00410, EC 2.8.3.5). Catalysed by 3-oxoacid CoA-transferase: HZY79_01940, HZY79_10380.
* Succinate <=> Fumarate. Quinone + Succinate <=> Hydroquinone + Fumarate (R02164, EC 1.3.5.1). Catalysed by succinate dehydrogenase flavoprotein subunit: HZY79_05530; succinate dehydrogenase iron-sulfur subunit: HZY79_06385; succinate dehydrogenase cytochrome b subunit: sdhC (HZY79_05520).
* Pyruvate => (S)-2-Acetolactate. (S)-2-Acetolactate + CO2 <=> 2 Pyruvate (R00226, EC 2.2.1.6). Catalysed by acetolactate synthase I/II/III large subunit: HZY79_10730; acetolactate synthase I/III small subunit: ilvN (HZY79_10740).
* Pyruvate => Acetyl-CoA. 2 Reduced ferredoxin + Acetyl-CoA + CO2 + 2 H+ <=> 2 Oxidized ferredoxin + Pyruvate + CoA (R01196, EC 1.2.7.1, 1.2.7.11). Catalysed by pyruvate ferredoxin oxidoreductase alpha subunit: porA (HZY79_03645); pyruvate ferredoxin oxidoreductase beta subunit: HZY79_03650; pyruvate ferredoxin oxidoreductase gamma subunit: HZY79_03640; 2-oxoglutarate/2-oxoacid ferredoxin oxidoreductase subunit alpha: HZY79_05090; 2-oxoglutarate/2-oxoacid ferredoxin oxidoreductase subunit beta: HZY79_05095, HZY79_09480.
* Crotonoyl-CoA <=> (S)-3-Hydroxybutanoyl-CoA. (S)-3-Hydroxybutanoyl-CoA <=> Crotonoyl-CoA + H2O (R03026, EC 4.2.1.17). Catalysed by enoyl-CoA hydratase: HZY79_01570; 3-hydroxyacyl-CoA dehydrogenase / enoyl-CoA hydratase / 3-hydroxybutyryl-CoA epimerase: HZY79_02795.
* (S)-3-Hydroxybutanoyl-CoA <=> Acetoacetyl-CoA. (S)-3-Hydroxybutanoyl-CoA + NAD+ <=> Acetoacetyl-CoA + NADH + H+ (R01975, EC 1.1.1.35). Catalysed by 3-hydroxyacyl-CoA dehydrogenase / enoyl-CoA hydratase / 3-hydroxybutyryl-CoA epimerase: HZY79_02795.
* (S)-3-Hydroxybutanoyl-CoA <=> Acetoacetyl-CoA. (S)-3-Hydroxybutanoyl-CoA + NADP+ <=> Acetoacetyl-CoA + NADPH + H+ (R01976, EC 1.1.1.157). Catalysed by 3-hydroxybutyryl-CoA dehydrogenase: HZY79_06120.
* (S)-3-Hydroxybutanoyl-CoA <=> (R)-3-Hydroxybutanoyl-CoA (R03276, EC 5.1.2.3). Catalysed by 3-hydroxyacyl-CoA dehydrogenase / enoyl-CoA hydratase / 3-hydroxybutyryl-CoA epimerase: HZY79_02795.
* (R)-3-Hydroxybutanoyl-CoA <=> Acetoacetyl-CoA. (R)-3-Hydroxybutanoyl-CoA + NADP+ <=> Acetoacetyl-CoA + NADPH + H+ (R01977, EC 1.1.1.36). Catalysed by acetoacetyl-CoA reductase: phbB (HZY79_06255).
* (R)-3-Hydroxybutanoyl-CoA <=> Crotonoyl-CoA. (R)-3-Hydroxybutanoyl-CoA <=> Crotonoyl-CoA + H2O (R03027, EC 4.2.1.55). Catalysed by 3-hydroxybutyryl-CoA dehydratase: HZY79_03980.
* (R)-3-Hydroxybutanoyl-CoA <=> Poly-beta-hydroxybutyrate. n (R)-3-Hydroxybutanoyl-CoA <=> Poly-beta-hydroxybutyrate + n CoA (R04254, EC 2.3.1.304). Catalysed by poly[(R)-3-hydroxyalkanoate] polymerase subunit PhaC: HZY79_06830, phaC (HZY79_11240).
* Poly-beta-hydroxybutyrate <=> (R)-3-((R)-3-Hydroxybutanoyloxy)butanoate. Poly-beta-hydroxybutyrate + H2O <=> Poly[(R)-3-hydroxybutanoate]x + (R)-3-((R)-3-Hydroxybutanoyloxy)butanoate (R05118, EC 3.1.1.75). Catalysed by poly(3-hydroxybutyrate) depolymerase: HZY79_02685.
* Glutaconyl-1-CoA => Crotonoyl-CoA. Glutaconyl-1-CoA <=> Crotonoyl-CoA + CO2 (R03028, EC 1.3.8.6, 7.2.4.5). Catalysed by carboxybiotin decarboxylase: HZY79_05265.
* Succinyl-CoA <=> Succinate. Succinyl-CoA + Acetate <=> Acetyl-CoA + Succinate (R10343, EC 2.8.3.18). Catalysed by succinyl-CoA:acetate CoA-transferase: HZY79_09580.

This pathway is Butanoate metabolism - Rhodoblastus sp. SSC7.
KEGG pathway rhj00650
Class: Metabolism > Carbohydrate metabolism
